Carbon fixation in photosynthetic organisms - Streptomyces violaceus
KEGG pathway sjn00710
Organism: Streptomyces violaceus (Prokaryotes > Bacteria > Actinomycetota > Streptomyces)
Projected from a reference pathway through KEGG orthologs, so not all of it need apply to this organism.
Class: Metabolism > Energy metabolism

[CAM (Crassulacean acid metabolism), dark (module M00168, complete in this genome)]
(1) Phosphoenolpyruvate + CO2 => Oxaloacetate. Orthophosphate + Oxaloacetate <=> H2O + Phosphoenolpyruvate + CO2 (R00345, EC 4.1.1.31). Catalysed by phosphoenolpyruvate carboxylase: ppc (RI060_25085).
(2) Oxaloacetate => (S)-Malate. (S)-Malate + NAD+ <=> Oxaloacetate + NADH + H+ (R00342, EC 1.1.1.37). Catalysed by malate dehydrogenase: RI060_15600.

[Reductive pentose phosphate cycle (Calvin cycle) (module M00165, partly present)]
(1) CO2 + D-Ribulose 1,5-bisphosphate => 3-Phospho-D-glycerate. Reaction R00024. No gene is listed for this step.
(2) 3-Phospho-D-glycerate => 3-Phospho-D-glyceroyl phosphate. ATP + 3-Phospho-D-glycerate <=> ADP + 3-Phospho-D-glyceroyl phosphate (R01512, EC 2.7.2.3). Catalysed by phosphoglycerate kinase: RI060_32425.
(3) 3-Phospho-D-glyceroyl phosphate => D-Glyceraldehyde 3-phosphate. D-Glyceraldehyde 3-phosphate + Orthophosphate + NAD+ <=> 3-Phospho-D-glyceroyl phosphate + NADH + H+ (R01061, EC 1.2.1.12). Catalysed by glyceraldehyde 3-phosphate dehydrogenase (phosphorylating): RI060_01070, gap (RI060_32420).
(4) D-Glyceraldehyde 3-phosphate <=> Glycerone phosphate (R01015, EC 5.3.1.1). Catalysed by triosephosphate isomerase (TIM): tpiA (RI060_32430).
(5) D-Glyceraldehyde 3-phosphate + Glycerone phosphate => D-Fructose 1,6-bisphosphate. D-Fructose 1,6-bisphosphate <=> Glycerone phosphate + D-Glyceraldehyde 3-phosphate (R01068, EC 4.1.2.13). Catalysed by fructose-bisphosphate aldolase, class II: fbaA (RI060_19155), RI060_38740.
(6) D-Fructose 1,6-bisphosphate => D-Fructose 6-phosphate. D-Fructose 1,6-bisphosphate + H2O <=> D-Fructose 6-phosphate + Orthophosphate (R00762, EC 3.1.3.11). Catalysed by fructose-1,6-bisphosphatase II: glpX (RI060_14400).
(7) D-Fructose 6-phosphate + D-Glyceraldehyde 3-phosphate <=> D-Erythrose 4-phosphate + D-Xylulose 5-phosphate (R01067, EC 2.2.1.1). Catalysed by transketolase: tkt (RI060_06395), RI060_07210, tkt (RI060_32535).
(8) D-Erythrose 4-phosphate + Glycerone phosphate => Sedoheptulose 1,7-bisphosphate. Sedoheptulose 1,7-bisphosphate <=> Glycerone phosphate + D-Erythrose 4-phosphate (R01829, EC 4.1.2.13). Catalysed by fructose-bisphosphate aldolase, class II: fbaA, RI060_38740.
(9) From the product of step 7: D-Erythrose 4-phosphate + D-Fructose 6-phosphate => Sedoheptulose 7-phosphate + D-Glyceraldehyde 3-phosphate. Sedoheptulose 7-phosphate + D-Glyceraldehyde 3-phosphate <=> D-Erythrose 4-phosphate + D-Fructose 6-phosphate (R08575, EC 2.2.1.2). Catalysed by transaldolase: tal (RI060_06400), tal (RI060_32530).
(10) From the product of step 8: Sedoheptulose 1,7-bisphosphate => Sedoheptulose 7-phosphate. Reaction R01845. No gene is listed for this step.
(11) Sedoheptulose 7-phosphate + D-Glyceraldehyde 3-phosphate <=> D-Ribose 5-phosphate + D-Xylulose 5-phosphate (R01641, EC 2.2.1.1). Catalysed by transketolase: tkt, RI060_07210.
(12) D-Ribose 5-phosphate <=> D-Ribulose 5-phosphate (R01056, EC 5.3.1.6). Catalysed by ribose 5-phosphate isomerase B: RI060_27835, RI060_36565.
(13) From the product of step 11: D-Xylulose 5-phosphate => D-Ribulose 5-phosphate. D-Ribulose 5-phosphate <=> D-Xylulose 5-phosphate (R01529, EC 5.1.3.1). Catalysed by ribulose-phosphate 3-epimerase: rpe (RI060_35190).
(14) D-Ribulose 5-phosphate => D-Ribulose 1,5-bisphosphate. Reaction R01523. No gene is listed for this step.

[Further reactions]
- Pyruvate => Phosphoenolpyruvate. ATP + Pyruvate + Orthophosphate <=> AMP + Phosphoenolpyruvate + Diphosphate (R00206, EC 2.7.9.1). Catalysed by pyruvate, orthophosphate dikinase: ppdK (RI060_28750), RI060_40085.

[Compounds on the reference map, across all species]
H2O; CO2; Pyruvate; Oxaloacetate; L-Alanine; L-Aspartate; Phosphoenolpyruvate; D-Fructose 6-phosphate; Glycerone phosphate; D-Ribose 5-phosphate; D-Glyceraldehyde 3-phosphate; (S)-Malate; 3-Phospho-D-glycerate; D-Ribulose 5-phosphate; D-Xylulose 5-phosphate; 3-Phospho-D-glyceroyl phosphate; D-Erythrose 4-phosphate; D-Fructose 1,6-bisphosphate; Sedoheptulose 1,7-bisphosphate; D-Ribulose 1,5-bisphosphate; Sedoheptulose 7-phosphate

[Modules complete in this genome]
- CAM (Crassulacean acid metabolism), dark (M00168)

[Related pathways]
- Glycolysis / Gluconeogenesis; Phenylalanine, tyrosine and tryptophan biosynthesis; Glyoxylate and dicarboxylate metabolism; Other carbon fixation pathways
